Oxidative phosphorylation in Microbacterium proteolyticum

Class: Energy metabolism. Proteins placed by automatic annotation (unreviewed entries).

Member: cytochrome-c oxidase (EC 7.1.1.9). Genes: FHS07_000056 (A0A7W5GEQ6)
  4 Fe(II)-[cytochrome c] + O2 + 8 H(+)(in) = 4 Fe(III)-[cytochrome c] + 2 H2O + 4 H(+)(out) [RHEA:11436]
